Pathway: Porphyrin metabolism - Flavobacterium sediminis
KEGG pathway fse00860
Organism: Flavobacterium sediminis (Prokaryotes > Bacteria > Bacteroidota > Flavobacterium)
The steps and any description are KEGG's general ones. This genome's genes are matched to them by orthology.
Only part of this genome's gene assignments is listed here.
Class: Metabolism > Metabolism of cofactors and vitamins

[Heme biosynthesis, plants and bacteria, glutamate => heme (module M00121, partly present)]
(1) L-Glutamate => L-Glutamyl-tRNA(Glu). Reaction R05578.
(2) L-Glutamyl-tRNA(Glu) => (S)-4-Amino-5-oxopentanoate. L-Glutamyl-tRNA(Glu) + NADPH + H+ <=> (S)-4-Amino-5-oxopentanoate + tRNA(Glu) + NADP+ (R04109, EC 1.2.1.70). Catalysed by glutamyl-tRNA reductase: hemA (DI487_07495).
(3) (S)-4-Amino-5-oxopentanoate => 5-Aminolevulinate. 5-Aminolevulinate <=> (S)-4-Amino-5-oxopentanoate (R02272, EC 5.4.3.8). Catalysed by glutamate-1-semialdehyde 2,1-aminomutase: hemL (DI487_10645).
(4) 5-Aminolevulinate => Porphobilinogen. 2 5-Aminolevulinate <=> Porphobilinogen + 2 H2O (R00036, EC 4.2.1.24). Catalysed by porphobilinogen synthase: DI487_07550.
(5) Porphobilinogen => Hydroxymethylbilane. 4 Porphobilinogen + H2O <=> Hydroxymethylbilane + 4 Ammonia (R00084, EC 2.5.1.61). Catalysed by hydroxymethylbilane synthase: DI487_07500.
(6) Hydroxymethylbilane => Uroporphyrinogen III. Hydroxymethylbilane <=> Uroporphyrinogen III + H2O (R03165, EC 4.2.1.75). Catalysed by uroporphyrinogen-III synthase: DI487_07515, DI487_08145.
(7) Uroporphyrinogen III => Coproporphyrinogen III. Uroporphyrinogen III <=> Coproporphyrinogen III + 4 CO2 (R03197, EC 4.1.1.37). Catalysed by uroporphyrinogen decarboxylase: hemE (DI487_07520).
(8) Coproporphyrinogen III => Protoporphyrinogen IX. Coproporphyrinogen III + Oxygen <=> Protoporphyrinogen IX + 2 CO2 + 2 H2O (R03220, EC 1.3.3.3). Catalysed by coproporphyrinogen III oxidase: DI487_07530. Alternatively: Coproporphyrinogen III + 2 S-Adenosyl-L-methionine <=> Protoporphyrinogen IX + 2 CO2 + 2 L-Methionine + 2 5'-Deoxyadenosine (R06895, EC 1.3.98.3). Catalysed by oxygen-independent coproporphyrinogen III oxidase: hemN (DI487_01110).
(9) Protoporphyrinogen IX => Protoporphyrin. Reaction R03222 or R09489 or R12605.
(10) Protoporphyrin => Heme. Protoporphyrin + Fe2+ <=> Heme + 2 H+ (R00310, EC 4.98.1.1). Catalysed by protoporphyrin/coproporphyrin ferrochelatase: DI487_07470.

[Further reactions]
* Cob(II)yrinate a,c diamide => Adenosyl cobyrinate a,c diamide. 2 ATP + 2 Cob(II)yrinate a,c diamide + [Reduced NADPH---hemoprotein reductase] <=> 2 Triphosphate + 2 Adenosyl cobyrinate a,c diamide + [Oxidized NADPH---hemoprotein reductase] (R12184, EC 2.5.1.17). Catalysed by cob(I)alamin adenosyltransferase: DI487_11480.
* Coproporphyrin III => Fe-coproporphyrin III. Fe-coproporphyrin III + 2 H+ <=> Coproporphyrin III + Fe2+ (R11329, EC 4.99.1.9). Catalysed by protoporphyrin/coproporphyrin ferrochelatase: DI487_07470.
* Cob(I)yrinate a,c diamide => Adenosyl cobyrinate a,c diamide. Cob(I)yrinate a,c diamide + ATP <=> Adenosyl cobyrinate a,c diamide + Triphosphate (R05220, EC 2.5.1.17). Catalysed by cob(I)alamin adenosyltransferase: DI487_11480.
* Uroporphyrinogen I => Coproporphyrinogen I. Uroporphyrinogen I <=> Coproporphyrinogen I + 4 CO2 (R04972, EC 4.1.1.37). Catalysed by uroporphyrinogen decarboxylase: hemE.
* Heme => Heme O. Heme + H2O + trans,trans-Farnesyl diphosphate <=> Heme O + Diphosphate (R07411, EC 2.5.1.141). Catalysed by heme o synthase: cyoE (DI487_09010).
* Cob(I)alamin => Cobamide coenzyme. ATP + Cob(I)alamin <=> Triphosphate + Cobamide coenzyme (R01492, EC 2.5.1.17). Catalysed by cob(I)alamin adenosyltransferase: DI487_11480.
* Cobinamide => Adenosyl cobinamide. ATP + Cobinamide <=> Triphosphate + Adenosyl cobinamide (R07268, EC 2.5.1.17). Catalysed by cob(I)alamin adenosyltransferase: DI487_11480.
